Peptidyl-diphthamide biosynthesis in Chlamydomonas eustigma

Class: Protein modification. Proteins placed by automatic annotation (unreviewed entries).

Member: 2-(3-amino-3-carboxypropyl)histidine synthase (EC 2.5.1.108). Genes: CEUSTIGMA_g6453.t1 (A0A250X7F3)
  L-histidyl-[translation elongation factor 2] + S-adenosyl-L-methionine = 2-[(3S)-amino-3-carboxypropyl]-L-histidyl-[translation elongation factor 2] + S-methyl-5'-thioadenosine + H(+) [RHEA:36783]
Member: diphthine methyl ester synthase (EC 2.1.1.314). Genes: CEUSTIGMA_g5934.t1 (A0A250X5Y7)
  2-[(3S)-amino-3-carboxypropyl]-L-histidyl-[translation elongation factor 2] + 4 S-adenosyl-L-methionine = diphthine methyl ester-[translation elongation factor 2] + 4 S-adenosyl-L-homocysteine + 3 H(+) [RHEA:42652]
Other members. Genes: CEUSTIGMA_g10896.t1 (A0A250XK57)
